Viral life cycle - HIV-1 - Mycolicibacterium insubricum
KEGG pathway mij03250
Organism: Mycolicibacterium insubricum (Prokaryotes > Bacteria > Actinomycetota > Mycolicibacterium)
The steps and any description are KEGG's general ones. This genome's genes are matched to them by orthology.
Class: Genetic Information Processing > Information processing in viruses

[Genes]
ppiA (MINS_05310): peptidyl-prolyl cis-trans isomerase [K03767; EC 5.2.1.8]
